Organism: Oryza alta
Source: MapMan bin assignment (PLAZA 5.0)

Genes assigned to this bin (37):
GWHGAZTO001021, GWHGAZTO002068, GWHGAZTO003534, GWHGAZTO016207, GWHGAZTO016327, GWHGAZTO017081, GWHGAZTO020921, GWHGAZTO022639, GWHGAZTO027285, GWHGAZTO032325, GWHGAZTO036750, GWHGAZTO037521, GWHGAZTO042299, GWHGAZTO044603, GWHGAZTO048337, GWHGAZTO049748, GWHGAZTO049770, GWHGAZTO052485, GWHGAZTO054532, GWHGAZTO059893, GWHGAZTO059896, GWHGAZTO068058, GWHGAZTO068803, GWHGAZTO072529, GWHGAZTO073424,
GWHGAZTO073425, GWHGAZTO077165, GWHGAZTO081394, GWHGAZTO086377, GWHGAZTO089194, GWHGAZTO089195, GWHGAZTO089951, GWHGAZTO092107, GWHGAZTO094909, GWHGAZTO096324, GWHGAZTO096341, GWHGAZTO098883

MapMan bin: Protein modification > protein folding > protein folding catalyst (Cyclophilin)
Identifier: 18.13.1
Parent bin: Protein modification > protein folding
